Pantothenate and CoA Biosynthesis (SMP0351985, PW357774)

Organism: Escherichia coli IAI1
Category: Metabolite Pathway / Metabolic
Propagated by homology from SMP0000848

Description:
The CoA biosynthesis requires compounds from two other pathways: aspartate metabolism and valine biosynthesis. It requires a Beta-Alanine and R-pantoate. The compound (R)-pantoate is generated in two reactions, as shown by the interaction of alpha-ketoisovaleric acid, 5,10 methylene-THF and water through a 3-methyl-2-oxobutanoate hydroxymethyltransferase resulting in a tetrahydrofolic acid and a 2-dehydropantoate. 2-dehydropantoate interacts with hydrogen through a NADPH driven acetohydroxy acid isomeroreductase resulting in the release of NADP and R-pantoate. On the other hand L-aspartic acid interacts with a hydrogen ion and gets decarboxylated through an Aspartate 1- decarboxylase resulting in a carbon dioxide and a Beta-alanine. Beta-alanine and R-pantoate interact with an ATP driven pantothenate synthetase resulting in pyrophosphate, AMP, hydrogen ion and pantothenic acid. Pantothenic acid is phosphorylated through a ATP-driven pantothenate kinase resulting in a ADP, a hydrogen ion and D-4'-Phosphopantothenate. The latter interacts with a CTP and a L-cysteine resulting in a fused 4'phosphopantothenoylcysteine decarboxylase and phosphopantothenoylcysteine synthetase resulting in a hydrogen ion, a pyrophosphate, a CMP and 4-phosphopantothenoylcysteine. The latter compound interacts with a hydrogen ion through a fused 4'-phosphopantothenoylcysteine decarboxylase and phosphopantothenoylcysteine synthetase resulting in the release of carbon dioxide and 4-phosphopantetheine. 4-phosphopantetheine reacts with ATP, hydrogen ion and an phosphopantetheine adenylyltransferase resulting in a release of pyrophosphate, and dephospho-CoA. Dephospho-CoA reacts with an ATP driven dephospho-CoA kinase resulting in a ADP , a hydrogen ion and a Coenzyme A. Dephospho-CoA also reacts with 2-(5''-triphosphoribosyl)-3'-dephosphocoenzyme-A synthase (citG) to form both adenine and 2'-(5-Triphosphoribosyl)-3'-dephospho-CoA. In this pathway, all enzymes are essential for the cell growth. Biosynthetic pathway for producing CoA is same for most organisms (with exception of differences in the functionality of involved enzymes). In plants, every step is catalyzed by monofunctional enzymes instead of biofunctional enzymes.

Reactions among these elements:
1. 4'-phosphopantetheine + Adenosine triphosphate + Hydrogen Ion => Pyrophosphate + Dephospho-CoA; enzyme: phosphopantetheine adenylyltransferase
2. Pantothenic acid + Adenosine triphosphate => Adenosine diphosphate + Hydrogen Ion + D-4'-Phosphopantothenate; enzyme: pantothenate kinase
3. L-Aspartic acid + Hydrogen Ion => Carbon dioxide + β-alanine; enzyme: aspartate 1-decarboxylase
4. α-Ketoisovaleric acid + 5,10-Methylene-THF + Water => Tetrahydrofolic acid + 2-dehydropantoate; enzyme: 3-methyl-2-oxobutanoate hydroxymethyltransferase
5. 2-dehydropantoate + NADPH + Hydrogen Ion => NADP + (R)-pantoate; enzyme: 2-dehydropantoate 2-reductase

Proteins:
3-methyl-2-oxobutanoate hydroxymethyltransferase; 2-dehydropantoate 2-reductase; Pantothenate synthetase; Pantothenate kinase; Coenzyme A biosynthesis bifunctional protein coaBC; Phosphopantetheine adenylyltransferase; Dephospho-CoA kinase; 2-(5''-triphosphoribosyl)-3'-dephosphocoenzyme-A synthase; Dihydroxy-acid dehydratase; Aspartate 1-decarboxylase; Ketol-acid reductoisomerase

Genes in the diagram:
panB, panE, panC, coaA, coaD, coaE, citG, ilvD, panD

Compounds and other labels in the diagram:
(R)-pantoate; 2'-(5-Triphosphoribosyl)-3'-dephospho-CoA; 2,3-Dihydroxyisovaleric acid; 2-dehydropantoate; 4'-phosphopantetheine; 4'-Phosphopantothenoylcysteine; 5,10-Methylene-THF; Adenine; Aspartate; Cytidine monophosphate; Cytidine triphosphate; D-4'-Phosphopantothenate; Dephospho-CoA; L-Aspartic acid; L-Cysteine; NADP; NADPH; Pantothenic acid; Tetrahydrofolic acid; α-Ketoisovaleric acid; β-Alanine

References:
PMID 8096212, PMID 8202364, PMID 9278503, PMID 16738553, PMID 10736170, PMID 3003115, PMID 1379743, PMID 8837478, PMID 1328157, PMID 1311303, PMID 3073109, PMID 7686882, PMID 17873050, PMID 2033061, PMID 8041620